Protoheme biosynthesis in Robiginitalea biformata HTCC2501

Class: Porphyrin-containing compound metabolism. Proteins placed by automatic annotation (unreviewed entries).

Sub-pathway: protoheme from protoporphyrin-IX
Step 1 of 1: protoporphyrin ferrochelatase (EC 4.98.1.1); coproporphyrin ferrochelatase (EC 4.99.1.9). Genes: hemH (RB2501_06045, A4CHM9)
  heme b + 2 H(+) = protoporphyrin IX + Fe(2+) [RHEA:22584]
  Fe-coproporphyrin III + 2 H(+) = coproporphyrin III + Fe(2+) [RHEA:49572]
